MapMan bin: Photosynthesis > photophosphorylation > chlororespiration > NADH dehydrogenase-like (NDH) complex > electron donor-binding subcomplex E > component NdhS
Species: Pisum sativum
Database: MapMan bin assignment (PLAZA 5.0)
Identifier: 1.1.8.1.5.1
Parent bin: Photosynthesis > photophosphorylation > chlororespiration > NADH dehydrogenase-like (NDH) complex > electron donor-binding subcomplex E

Genes assigned to this bin (2):
- Psat4g152960
- Psat3g111760
